Organism: Glycine max
Source: MapMan bin assignment (MapMan store resource 533)

Genes assigned to this bin (2):
- LOC100796886 (mediator of RNA polymerase II transcription subunit 27)
- LOC100782776 (mediator of RNA polymerase II transcription subunit 27)

MapMan bin: RNA biosynthesis > RNA polymerase II-dependent transcription > transcription co-activation > MEDIATOR complex > tail module > component MED3/MED27
Identifier: 15.3.4.4.3.2
Parent bin: RNA biosynthesis > RNA polymerase II-dependent transcription > transcription co-activation > MEDIATOR complex > tail module
